Regulon: Bostr.7128s0578 targets
Species: Boechera stricta
Database: PlantRegMap
Method: promoter motif matches that lie in conserved elements or pass the FunTFBS conservation filter

Targets with a functional binding site (FunTFBS) (14):
Bostr.13129s0035, Bostr.15697s0437, Bostr.19424s0800, Bostr.19424s0801, Bostr.19424s0990, Bostr.19424s0991, Bostr.22252s0377, Bostr.22252s0378, Bostr.25219s0243, Bostr.25463s0412, Bostr.27991s0148, Bostr.6864s0238, Bostr.7867s0388, Bostr.7867s0504

Targets with a motif in a conserved element (75):
Bostr.0556s0598, Bostr.0568s0563, Bostr.0597s0200, Bostr.10040s0092, Bostr.10040s0149, Bostr.10040s0150, Bostr.10058s0024, Bostr.10273s0056, Bostr.10273s0108, Bostr.10273s0464, Bostr.11793s0015, Bostr.11797s0001, Bostr.12659s0152, Bostr.12722s0027, Bostr.13129s0155, Bostr.13129s0473, Bostr.13208s0026, Bostr.13671s0335, Bostr.1460s0183, Bostr.15654s0040, Bostr.15697s0073, Bostr.18351s0347, Bostr.19046s0050, Bostr.19046s0052, Bostr.19424s0148,
Bostr.19424s0445, Bostr.19424s0598, Bostr.19424s1099, Bostr.19427s0057, Bostr.2021s0009, Bostr.2021s0010, Bostr.2128s0009, Bostr.2128s0033, Bostr.22252s0099, Bostr.23794s0349, Bostr.23794s0449, Bostr.23794s0566, Bostr.23794s0591, Bostr.23794s0759, Bostr.23794s0783, Bostr.23794s0784, Bostr.23794s0846, Bostr.23794s0847, Bostr.23794s0854, Bostr.24513s0056, Bostr.24513s0131, Bostr.25219s0381, Bostr.25219s0424, Bostr.25463s0204, Bostr.25993s0222,
Bostr.25993s0251, Bostr.25993s0397, Bostr.26527s0065, Bostr.26675s0038, Bostr.26833s0089, Bostr.26833s0140, Bostr.26833s0165, Bostr.26833s0850, Bostr.26833s0900, Bostr.26959s0032, Bostr.2902s0135, Bostr.29827s0059, Bostr.2983s0206, Bostr.30275s0283, Bostr.30275s0300, Bostr.3148s0084, Bostr.7128s0163, Bostr.7128s0492, Bostr.7867s0021, Bostr.7867s0581, Bostr.7867s0954, Bostr.7867s1197, Bostr.7867s1225, Bostr.7867s1410, Bostr.7867s1427
